Organism: Marchantia polymorpha
Source: MapMan bin assignment (PLAZA 5.0)

Genes assigned to this bin (1):
- Mapoly0075s0060

MapMan bin: RNA processing > messenger ribonucleoparticle (mRNP) export > TREX/THO mRNP trafficking complex > regulatory mRNA export factor (ZC11A)
Identifier: 16.10.1.6
Parent bin: RNA processing > messenger ribonucleoparticle (mRNP) export > TREX/THO mRNP trafficking complex
